Organism: Pajaroellobacter abortibovis. Proteins placed by automatic annotation (unreviewed entries).

Sub-pathway: AMP from ADP
Step 1 of 1: adenylate kinase (EC 2.7.4.3). Genes: adk (BCY86_06770, A0A1L6MXZ2)
  AMP + ATP = 2 ADP [RHEA:12973]

Pathway: AMP biosynthesis via salvage pathway (purine metabolism) in Pajaroellobacter abortibovis.
